UMP biosynthesis via salvage pathway in Paracoccus subflavus

Class: Pyrimidine metabolism. Proteins placed by automatic annotation (unreviewed entries).

Sub-pathway: UMP from uracil
Step 1 of 1: uracil phosphoribosyltransferase (EC 2.4.2.9). Genes: upp (EYE42_00455, A0A4Q9G6J3)
  UMP + diphosphate = 5-phospho-alpha-D-ribose 1-diphosphate + uracil [RHEA:13017]
